# Lus10004738.g targets (part 3 of 3)

Organism: Linum usitatissimum
Source: PlantRegMap
Method: promoter scan with the factor's binding motif, no further support

Genes with the motif in their promoter, continued:
Lus10029495.g, Lus10029500.g, Lus10029516.g, Lus10029524.g, Lus10029536.g, Lus10029549.g, Lus10029567.g, Lus10029574.g, Lus10029583.g, Lus10029601.g, Lus10029602.g, Lus10029612.g, Lus10029613.g, Lus10029620.g, Lus10029625.g, Lus10029626.g, Lus10029634.g, Lus10029636.g, Lus10029637.g, Lus10029641.g, Lus10029665.g, Lus10029668.g, Lus10029669.g, Lus10029672.g, Lus10029702.g,
Lus10029718.g, Lus10029725.g, Lus10029731.g, Lus10029737.g, Lus10029745.g, Lus10029760.g, Lus10029768.g, Lus10029769.g, Lus10029770.g, Lus10029773.g, Lus10029806.g, Lus10029808.g, Lus10029817.g, Lus10029825.g, Lus10029826.g, Lus10029834.g, Lus10029848.g, Lus10029849.g, Lus10029851.g, Lus10029855.g, Lus10029859.g, Lus10029860.g, Lus10029863.g, Lus10029873.g, Lus10029886.g,
Lus10029887.g, Lus10029889.g, Lus10029892.g, Lus10029905.g, Lus10029918.g, Lus10029919.g, Lus10029930.g, Lus10029941.g, Lus10029944.g, Lus10029963.g, Lus10029969.g, Lus10029975.g, Lus10029993.g, Lus10029994.g, Lus10029995.g, Lus10029996.g, Lus10029997.g, Lus10030008.g, Lus10030025.g, Lus10030026.g, Lus10030031.g, Lus10030034.g, Lus10030042.g, Lus10030075.g, Lus10030088.g,
Lus10030090.g, Lus10030098.g, Lus10030117.g, Lus10030131.g, Lus10030142.g, Lus10030164.g, Lus10030165.g, Lus10030167.g, Lus10030182.g, Lus10030186.g, Lus10030194.g, Lus10030195.g, Lus10030196.g, Lus10030197.g, Lus10030199.g, Lus10030203.g, Lus10030211.g, Lus10030212.g, Lus10030215.g, Lus10030217.g, Lus10030222.g, Lus10030229.g, Lus10030232.g, Lus10030242.g, Lus10030245.g,
Lus10030248.g, Lus10030249.g, Lus10030250.g, Lus10030257.g, Lus10030261.g, Lus10030262.g, Lus10030268.g, Lus10030279.g, Lus10030289.g, Lus10030295.g, Lus10030314.g, Lus10030334.g, Lus10030344.g, Lus10030346.g, Lus10030355.g, Lus10030364.g, Lus10030365.g, Lus10030368.g, Lus10030376.g, Lus10030379.g, Lus10030385.g, Lus10030389.g, Lus10030402.g, Lus10030404.g, Lus10030429.g,
Lus10030443.g, Lus10030449.g, Lus10030455.g, Lus10030470.g, Lus10030472.g, Lus10030476.g, Lus10030477.g, Lus10030492.g, Lus10030500.g, Lus10030504.g, Lus10030523.g, Lus10030524.g, Lus10030525.g, Lus10030526.g, Lus10030530.g, Lus10030531.g, Lus10030535.g, Lus10030536.g, Lus10030538.g, Lus10030547.g, Lus10030548.g, Lus10030550.g, Lus10030561.g, Lus10030562.g, Lus10030568.g,
Lus10030585.g, Lus10030586.g, Lus10030606.g, Lus10030611.g, Lus10030612.g, Lus10030629.g, Lus10030640.g, Lus10030651.g, Lus10030658.g, Lus10030659.g, Lus10030661.g, Lus10030666.g, Lus10030687.g, Lus10030690.g, Lus10030694.g, Lus10030698.g, Lus10030708.g, Lus10030729.g, Lus10030740.g, Lus10030751.g, Lus10030756.g, Lus10030762.g, Lus10030763.g, Lus10030766.g, Lus10030779.g,
Lus10030804.g, Lus10030815.g, Lus10030820.g, Lus10030823.g, Lus10030825.g, Lus10030826.g, Lus10030828.g, Lus10030829.g, Lus10030838.g, Lus10030861.g, Lus10030876.g, Lus10030878.g, Lus10030879.g, Lus10030883.g, Lus10030904.g, Lus10030915.g, Lus10030917.g, Lus10030918.g, Lus10030936.g, Lus10030941.g, Lus10030956.g, Lus10030958.g, Lus10030965.g, Lus10030971.g, Lus10031003.g,
Lus10031004.g, Lus10031005.g, Lus10031013.g, Lus10031021.g, Lus10031031.g, Lus10031038.g, Lus10031045.g, Lus10031054.g, Lus10031067.g, Lus10031068.g, Lus10031072.g, Lus10031076.g, Lus10031079.g, Lus10031087.g, Lus10031090.g, Lus10031091.g, Lus10031096.g, Lus10031104.g, Lus10031124.g, Lus10031130.g, Lus10031138.g, Lus10031143.g, Lus10031158.g, Lus10031165.g, Lus10031184.g,
Lus10031195.g, Lus10031196.g, Lus10031200.g, Lus10031201.g, Lus10031219.g, Lus10031234.g, Lus10031240.g, Lus10031247.g, Lus10031248.g, Lus10031249.g, Lus10031251.g, Lus10031254.g, Lus10031257.g, Lus10031267.g, Lus10031272.g, Lus10031281.g, Lus10031294.g, Lus10031295.g, Lus10031298.g, Lus10031306.g, Lus10031308.g, Lus10031309.g, Lus10031312.g, Lus10031316.g, Lus10031317.g,
Lus10031318.g, Lus10031321.g, Lus10031325.g, Lus10031333.g, Lus10031336.g, Lus10031346.g, Lus10031347.g, Lus10031348.g, Lus10031350.g, Lus10031351.g, Lus10031353.g, Lus10031363.g, Lus10031366.g, Lus10031372.g, Lus10031377.g, Lus10031387.g, Lus10031388.g, Lus10031390.g, Lus10031392.g, Lus10031400.g, Lus10031411.g, Lus10031415.g, Lus10031422.g, Lus10031425.g, Lus10031426.g,
Lus10031429.g, Lus10031434.g, Lus10031443.g, Lus10031452.g, Lus10031461.g, Lus10031468.g, Lus10031487.g, Lus10031491.g, Lus10031502.g, Lus10031509.g, Lus10031519.g, Lus10031521.g, Lus10031522.g, Lus10031527.g, Lus10031529.g, Lus10031535.g, Lus10031537.g, Lus10031540.g, Lus10031561.g, Lus10031563.g, Lus10031571.g, Lus10031572.g, Lus10031587.g, Lus10031589.g, Lus10031594.g,
Lus10031596.g, Lus10031612.g, Lus10031619.g, Lus10031620.g, Lus10031630.g, Lus10031637.g, Lus10031644.g, Lus10031646.g, Lus10031652.g, Lus10031655.g, Lus10031657.g, Lus10031672.g, Lus10031675.g, Lus10031679.g, Lus10031681.g, Lus10031712.g, Lus10031717.g, Lus10031722.g, Lus10031726.g, Lus10031734.g, Lus10031735.g, Lus10031742.g, Lus10031747.g, Lus10031752.g, Lus10031754.g,
Lus10031762.g, Lus10031768.g, Lus10031769.g, Lus10031796.g, Lus10031804.g, Lus10031811.g, Lus10031820.g, Lus10031824.g, Lus10031826.g, Lus10031827.g, Lus10031831.g, Lus10031839.g, Lus10031850.g, Lus10031858.g, Lus10031860.g, Lus10031868.g, Lus10031875.g, Lus10031886.g, Lus10031887.g, Lus10031888.g, Lus10031892.g, Lus10031899.g, Lus10031924.g, Lus10031926.g, Lus10031929.g,
Lus10031936.g, Lus10031948.g, Lus10031953.g, Lus10031959.g, Lus10031973.g, Lus10031984.g, Lus10031986.g, Lus10032003.g, Lus10032035.g, Lus10032038.g, Lus10032039.g, Lus10032040.g, Lus10032041.g, Lus10032051.g, Lus10032057.g, Lus10032062.g, Lus10032063.g, Lus10032066.g, Lus10032070.g, Lus10032075.g, Lus10032081.g, Lus10032099.g, Lus10032100.g, Lus10032116.g, Lus10032124.g,
Lus10032129.g, Lus10032145.g, Lus10032151.g, Lus10032155.g, Lus10032157.g, Lus10032170.g, Lus10032181.g, Lus10032185.g, Lus10032189.g, Lus10032190.g, Lus10032194.g, Lus10032195.g, Lus10032199.g, Lus10032202.g, Lus10032206.g, Lus10032222.g, Lus10032231.g, Lus10032232.g, Lus10032233.g, Lus10032234.g, Lus10032262.g, Lus10032266.g, Lus10032278.g, Lus10032288.g, Lus10032296.g,
Lus10032313.g, Lus10032317.g, Lus10032336.g, Lus10032341.g, Lus10032342.g, Lus10032343.g, Lus10032353.g, Lus10032358.g, Lus10032364.g, Lus10032365.g, Lus10032377.g, Lus10032382.g, Lus10032388.g, Lus10032390.g, Lus10032391.g, Lus10032397.g, Lus10032405.g, Lus10032409.g, Lus10032411.g, Lus10032416.g, Lus10032417.g, Lus10032428.g, Lus10032439.g, Lus10032441.g, Lus10032450.g,
Lus10032475.g, Lus10032485.g, Lus10032497.g, Lus10032508.g, Lus10032513.g, Lus10032531.g, Lus10032549.g, Lus10032594.g, Lus10032612.g, Lus10032617.g, Lus10032618.g, Lus10032623.g, Lus10032635.g, Lus10032640.g, Lus10032682.g, Lus10032715.g, Lus10032758.g, Lus10032764.g, Lus10032780.g, Lus10032798.g, Lus10032800.g, Lus10032815.g, Lus10032863.g, Lus10032880.g, Lus10032884.g,
Lus10032904.g, Lus10032921.g, Lus10032934.g, Lus10032955.g, Lus10032960.g, Lus10032971.g, Lus10032978.g, Lus10033020.g, Lus10033030.g, Lus10033034.g, Lus10033036.g, Lus10033039.g, Lus10033056.g, Lus10033057.g, Lus10033059.g, Lus10033068.g, Lus10033080.g, Lus10033083.g, Lus10033084.g, Lus10033085.g, Lus10033086.g, Lus10033129.g, Lus10033131.g, Lus10033145.g, Lus10033156.g,
Lus10033168.g, Lus10033177.g, Lus10033184.g, Lus10033215.g, Lus10033228.g, Lus10033232.g, Lus10033242.g, Lus10033262.g, Lus10033287.g, Lus10033293.g, Lus10033301.g, Lus10033302.g, Lus10033308.g, Lus10033317.g, Lus10033324.g, Lus10033325.g, Lus10033352.g, Lus10033365.g, Lus10033366.g, Lus10033386.g, Lus10033420.g, Lus10033428.g, Lus10033445.g, Lus10033446.g, Lus10033467.g,
Lus10033468.g, Lus10033470.g, Lus10033472.g, Lus10033494.g, Lus10033495.g, Lus10033499.g, Lus10033500.g, Lus10033502.g, Lus10033504.g, Lus10033508.g, Lus10033509.g, Lus10033511.g, Lus10033513.g, Lus10033516.g, Lus10033523.g, Lus10033528.g, Lus10033563.g, Lus10033565.g, Lus10033570.g, Lus10033573.g, Lus10033576.g, Lus10033578.g, Lus10033580.g, Lus10033581.g, Lus10033582.g,
Lus10033584.g, Lus10033593.g, Lus10033594.g, Lus10033599.g, Lus10033601.g, Lus10033618.g, Lus10033620.g, Lus10033630.g, Lus10033645.g, Lus10033647.g, Lus10033652.g, Lus10033655.g, Lus10033664.g, Lus10033665.g, Lus10033666.g, Lus10033682.g, Lus10033689.g, Lus10033691.g, Lus10033693.g, Lus10033702.g, Lus10033724.g, Lus10033725.g, Lus10033732.g, Lus10033733.g, Lus10033742.g,
Lus10033743.g, Lus10033748.g, Lus10033753.g, Lus10033754.g, Lus10033758.g, Lus10033766.g, Lus10033797.g, Lus10033812.g, Lus10033819.g, Lus10033840.g, Lus10033846.g, Lus10033860.g, Lus10033862.g, Lus10033877.g, Lus10033885.g, Lus10033893.g, Lus10033902.g, Lus10033911.g, Lus10033923.g, Lus10033935.g, Lus10033948.g, Lus10033949.g, Lus10033955.g, Lus10033957.g, Lus10033962.g,
Lus10033963.g, Lus10033965.g, Lus10033966.g, Lus10033971.g, Lus10033973.g, Lus10033984.g, Lus10034001.g, Lus10034006.g, Lus10034010.g, Lus10034012.g, Lus10034022.g, Lus10034037.g, Lus10034045.g, Lus10034052.g, Lus10034076.g, Lus10034110.g, Lus10034116.g, Lus10034127.g, Lus10034137.g, Lus10034138.g, Lus10034149.g, Lus10034154.g, Lus10034156.g, Lus10034168.g, Lus10034174.g,
Lus10034175.g, Lus10034177.g, Lus10034180.g, Lus10034183.g, Lus10034188.g, Lus10034201.g, Lus10034203.g, Lus10034209.g, Lus10034216.g, Lus10034228.g, Lus10034232.g, Lus10034238.g, Lus10034240.g, Lus10034243.g, Lus10034252.g, Lus10034253.g, Lus10034254.g, Lus10034257.g, Lus10034269.g, Lus10034270.g, Lus10034274.g, Lus10034275.g, Lus10034276.g, Lus10034290.g, Lus10034291.g,
Lus10034309.g, Lus10034312.g, Lus10034349.g, Lus10034352.g, Lus10034374.g, Lus10034378.g, Lus10034397.g, Lus10034399.g, Lus10034405.g, Lus10034416.g, Lus10034429.g, Lus10034449.g, Lus10034452.g, Lus10034456.g, Lus10034471.g, Lus10034480.g, Lus10034485.g, Lus10034489.g, Lus10034492.g, Lus10034494.g, Lus10034496.g, Lus10034515.g, Lus10034538.g, Lus10034551.g, Lus10034554.g,
Lus10034560.g, Lus10034564.g, Lus10034578.g, Lus10034590.g, Lus10034599.g, Lus10034606.g, Lus10034628.g, Lus10034642.g, Lus10034643.g, Lus10034655.g, Lus10034656.g, Lus10034658.g, Lus10034667.g, Lus10034668.g, Lus10034670.g, Lus10034681.g, Lus10034688.g, Lus10034694.g, Lus10034695.g, Lus10034699.g, Lus10034726.g, Lus10034747.g, Lus10034748.g, Lus10034756.g, Lus10034757.g,
Lus10034763.g, Lus10034777.g, Lus10034784.g, Lus10034807.g, Lus10034813.g, Lus10034815.g, Lus10034830.g, Lus10034840.g, Lus10034844.g, Lus10034886.g, Lus10034889.g, Lus10034892.g, Lus10034895.g, Lus10034913.g, Lus10034920.g, Lus10034936.g, Lus10034949.g, Lus10034967.g, Lus10035049.g, Lus10035054.g, Lus10035059.g, Lus10035060.g, Lus10035074.g, Lus10035077.g, Lus10035088.g,
Lus10035090.g, Lus10035092.g, Lus10035104.g, Lus10035115.g, Lus10035130.g, Lus10035139.g, Lus10035144.g, Lus10035148.g, Lus10035152.g, Lus10035154.g, Lus10035164.g, Lus10035165.g, Lus10035173.g, Lus10035183.g, Lus10035199.g, Lus10035204.g, Lus10035224.g, Lus10035227.g, Lus10035240.g, Lus10035244.g, Lus10035247.g, Lus10035256.g, Lus10035258.g, Lus10035260.g, Lus10035265.g,
Lus10035272.g, Lus10035273.g, Lus10035275.g, Lus10035282.g, Lus10035284.g, Lus10035288.g, Lus10035298.g, Lus10035299.g, Lus10035310.g, Lus10035313.g, Lus10035316.g, Lus10035325.g, Lus10035327.g, Lus10035335.g, Lus10035336.g, Lus10035337.g, Lus10035338.g, Lus10035349.g, Lus10035351.g, Lus10035356.g, Lus10035367.g, Lus10035387.g, Lus10035393.g, Lus10035394.g, Lus10035405.g,
Lus10035407.g, Lus10035411.g, Lus10035424.g, Lus10035425.g, Lus10035426.g, Lus10035432.g, Lus10035449.g, Lus10035451.g, Lus10035452.g, Lus10035459.g, Lus10035460.g, Lus10035463.g, Lus10035464.g, Lus10035472.g, Lus10035491.g, Lus10035502.g, Lus10035504.g, Lus10035512.g, Lus10035513.g, Lus10035522.g, Lus10035535.g, Lus10035538.g, Lus10035554.g, Lus10035568.g, Lus10035570.g,
Lus10035588.g, Lus10035589.g, Lus10035593.g, Lus10035598.g, Lus10035607.g, Lus10035620.g, Lus10035631.g, Lus10035637.g, Lus10035642.g, Lus10035656.g, Lus10035664.g, Lus10035665.g, Lus10035670.g, Lus10035685.g, Lus10035702.g, Lus10035708.g, Lus10035713.g, Lus10035738.g, Lus10035739.g, Lus10035749.g, Lus10035750.g, Lus10035758.g, Lus10035766.g, Lus10035791.g, Lus10035853.g,
Lus10035862.g, Lus10035865.g, Lus10035872.g, Lus10035889.g, Lus10035915.g, Lus10035924.g, Lus10035929.g, Lus10035955.g, Lus10035967.g, Lus10035976.g, Lus10035980.g, Lus10035990.g, Lus10036007.g, Lus10036032.g, Lus10036038.g, Lus10036088.g, Lus10036105.g, Lus10036109.g, Lus10036116.g, Lus10036128.g, Lus10036130.g, Lus10036142.g, Lus10036149.g, Lus10036158.g, Lus10036166.g,
Lus10036178.g, Lus10036183.g, Lus10036186.g, Lus10036195.g, Lus10036197.g, Lus10036206.g, Lus10036207.g, Lus10036212.g, Lus10036226.g, Lus10036274.g, Lus10036285.g, Lus10036286.g, Lus10036299.g, Lus10036301.g, Lus10036306.g, Lus10036314.g, Lus10036326.g, Lus10036329.g, Lus10036349.g, Lus10036367.g, Lus10036375.g, Lus10036380.g, Lus10036382.g, Lus10036390.g, Lus10036393.g,
Lus10036404.g, Lus10036406.g, Lus10036451.g, Lus10036452.g, Lus10036458.g, Lus10036469.g, Lus10036474.g, Lus10036476.g, Lus10036485.g, Lus10036492.g, Lus10036496.g, Lus10036503.g, Lus10036526.g, Lus10036529.g, Lus10036530.g, Lus10036534.g, Lus10036537.g, Lus10036540.g, Lus10036541.g, Lus10036544.g, Lus10036548.g, Lus10036554.g, Lus10036556.g, Lus10036557.g, Lus10036558.g,
Lus10036572.g, Lus10036578.g, Lus10036586.g, Lus10036612.g, Lus10036636.g, Lus10036643.g, Lus10036647.g, Lus10036652.g, Lus10036666.g, Lus10036667.g, Lus10036675.g, Lus10036677.g, Lus10036678.g, Lus10036681.g, Lus10036683.g, Lus10036686.g, Lus10036690.g, Lus10036693.g, Lus10036699.g, Lus10036704.g, Lus10036726.g, Lus10036727.g, Lus10036728.g, Lus10036729.g, Lus10036734.g,
Lus10036754.g, Lus10036757.g, Lus10036766.g, Lus10036767.g, Lus10036776.g, Lus10036784.g, Lus10036788.g, Lus10036790.g, Lus10036797.g, Lus10036800.g, Lus10036801.g, Lus10036831.g, Lus10036851.g, Lus10036856.g, Lus10036857.g, Lus10036865.g, Lus10036869.g, Lus10036874.g, Lus10036877.g, Lus10036882.g, Lus10036895.g, Lus10036914.g, Lus10036931.g, Lus10036949.g, Lus10036952.g,
Lus10036959.g, Lus10036960.g, Lus10036967.g, Lus10036974.g, Lus10036980.g, Lus10036986.g, Lus10036992.g, Lus10037022.g, Lus10037043.g, Lus10037056.g, Lus10037067.g, Lus10037071.g, Lus10037072.g, Lus10037073.g, Lus10037084.g, Lus10037091.g, Lus10037107.g, Lus10037109.g, Lus10037110.g, Lus10037115.g, Lus10037116.g, Lus10037124.g, Lus10037129.g, Lus10037134.g, Lus10037141.g,
Lus10037145.g, Lus10037162.g, Lus10037164.g, Lus10037170.g, Lus10037175.g, Lus10037201.g, Lus10037202.g, Lus10037224.g, Lus10037229.g, Lus10037230.g, Lus10037232.g, Lus10037242.g, Lus10037249.g, Lus10037250.g, Lus10037255.g, Lus10037273.g, Lus10037286.g, Lus10037296.g, Lus10037297.g, Lus10037328.g, Lus10037366.g, Lus10037376.g, Lus10037396.g, Lus10037404.g, Lus10037415.g,
Lus10037428.g, Lus10037430.g, Lus10037438.g, Lus10037444.g, Lus10037447.g, Lus10037448.g, Lus10037450.g, Lus10037454.g, Lus10037458.g, Lus10037468.g, Lus10037477.g, Lus10037478.g, Lus10037479.g, Lus10037494.g, Lus10037501.g, Lus10037507.g, Lus10037526.g, Lus10037528.g, Lus10037530.g, Lus10037536.g, Lus10037558.g, Lus10037560.g, Lus10037567.g, Lus10037574.g, Lus10037577.g,
Lus10037597.g, Lus10037608.g, Lus10037611.g, Lus10037628.g, Lus10037634.g, Lus10037636.g, Lus10037638.g, Lus10037643.g, Lus10037669.g, Lus10037670.g, Lus10037688.g, Lus10037690.g, Lus10037694.g, Lus10037705.g, Lus10037710.g, Lus10037717.g, Lus10037731.g, Lus10037741.g, Lus10037750.g, Lus10037761.g, Lus10037767.g, Lus10037771.g, Lus10037773.g, Lus10037778.g, Lus10037779.g,
Lus10037781.g, Lus10037786.g, Lus10037804.g, Lus10037811.g, Lus10037816.g, Lus10037818.g, Lus10037838.g, Lus10037848.g, Lus10037849.g, Lus10037855.g, Lus10037863.g, Lus10037864.g, Lus10037883.g, Lus10037892.g, Lus10037893.g, Lus10037896.g, Lus10037900.g, Lus10037901.g, Lus10037907.g, Lus10037919.g, Lus10037920.g, Lus10037932.g, Lus10037937.g, Lus10037942.g, Lus10037960.g,
Lus10038001.g, Lus10038003.g, Lus10038005.g, Lus10038008.g, Lus10038012.g, Lus10038014.g, Lus10038024.g, Lus10038030.g, Lus10038038.g, Lus10038042.g, Lus10038045.g, Lus10038046.g, Lus10038060.g, Lus10038073.g, Lus10038076.g, Lus10038083.g, Lus10038104.g, Lus10038136.g, Lus10038151.g, Lus10038157.g, Lus10038163.g, Lus10038167.g, Lus10038180.g, Lus10038185.g, Lus10038186.g,
Lus10038187.g, Lus10038205.g, Lus10038214.g, Lus10038215.g, Lus10038217.g, Lus10038225.g, Lus10038229.g, Lus10038246.g, Lus10038248.g, Lus10038255.g, Lus10038256.g, Lus10038257.g, Lus10038260.g, Lus10038267.g, Lus10038273.g, Lus10038302.g, Lus10038303.g, Lus10038304.g, Lus10038305.g, Lus10038317.g, Lus10038320.g, Lus10038333.g, Lus10038350.g, Lus10038355.g, Lus10038365.g,
Lus10038392.g, Lus10038399.g, Lus10038402.g, Lus10038403.g, Lus10038412.g, Lus10038414.g, Lus10038415.g, Lus10038420.g, Lus10038426.g, Lus10038432.g, Lus10038433.g, Lus10038440.g, Lus10038446.g, Lus10038488.g, Lus10038494.g, Lus10038498.g, Lus10038511.g, Lus10038514.g, Lus10038524.g, Lus10038526.g, Lus10038528.g, Lus10038546.g, Lus10038560.g, Lus10038572.g, Lus10038586.g,
Lus10038602.g, Lus10038605.g, Lus10038606.g, Lus10038612.g, Lus10038617.g, Lus10038626.g, Lus10038633.g, Lus10038646.g, Lus10038654.g, Lus10038665.g, Lus10038679.g, Lus10038684.g, Lus10038689.g, Lus10038693.g, Lus10038696.g, Lus10038728.g, Lus10038729.g, Lus10038738.g, Lus10038739.g, Lus10038740.g, Lus10038746.g, Lus10038771.g, Lus10038775.g, Lus10038779.g, Lus10038795.g,
Lus10038812.g, Lus10038823.g, Lus10038830.g, Lus10038857.g, Lus10038882.g, Lus10038890.g, Lus10038908.g, Lus10038911.g, Lus10038914.g, Lus10038915.g, Lus10038924.g, Lus10038940.g, Lus10038942.g, Lus10038945.g, Lus10038963.g, Lus10038977.g, Lus10038978.g, Lus10038996.g, Lus10039016.g, Lus10039018.g, Lus10039021.g, Lus10039031.g, Lus10039061.g, Lus10039064.g, Lus10039065.g,
Lus10039076.g, Lus10039080.g, Lus10039081.g, Lus10039091.g, Lus10039094.g, Lus10039112.g, Lus10039119.g, Lus10039120.g, Lus10039126.g, Lus10039143.g, Lus10039145.g, Lus10039151.g, Lus10039152.g, Lus10039164.g, Lus10039173.g, Lus10039174.g, Lus10039178.g, Lus10039180.g, Lus10039182.g, Lus10039187.g, Lus10039189.g, Lus10039190.g, Lus10039193.g, Lus10039203.g, Lus10039205.g,
Lus10039223.g, Lus10039226.g, Lus10039234.g, Lus10039235.g, Lus10039238.g, Lus10039242.g, Lus10039245.g, Lus10039247.g, Lus10039248.g, Lus10039251.g, Lus10039253.g, Lus10039255.g, Lus10039263.g, Lus10039265.g, Lus10039271.g, Lus10039277.g, Lus10039278.g, Lus10039287.g, Lus10039294.g, Lus10039295.g, Lus10039300.g, Lus10039302.g, Lus10039322.g, Lus10039332.g, Lus10039334.g,
Lus10039340.g, Lus10039349.g, Lus10039356.g, Lus10039363.g, Lus10039366.g, Lus10039384.g, Lus10039399.g, Lus10039401.g, Lus10039402.g, Lus10039404.g, Lus10039415.g, Lus10039440.g, Lus10039445.g, Lus10039449.g, Lus10039457.g, Lus10039467.g, Lus10039471.g, Lus10039475.g, Lus10039500.g, Lus10039506.g, Lus10039521.g, Lus10039527.g, Lus10039537.g, Lus10039538.g, Lus10039546.g,
Lus10039550.g, Lus10039561.g, Lus10039570.g, Lus10039571.g, Lus10039587.g, Lus10039596.g, Lus10039599.g, Lus10039608.g, Lus10039625.g, Lus10039631.g, Lus10039632.g, Lus10039636.g, Lus10039665.g, Lus10039673.g, Lus10039683.g, Lus10039689.g, Lus10039693.g, Lus10039701.g, Lus10039705.g, Lus10039727.g, Lus10039734.g, Lus10039745.g, Lus10039746.g, Lus10039752.g, Lus10039759.g,
Lus10039768.g, Lus10039770.g, Lus10039774.g, Lus10039781.g, Lus10039791.g, Lus10039793.g, Lus10039796.g, Lus10039811.g, Lus10039812.g, Lus10039816.g, Lus10039818.g, Lus10039819.g, Lus10039824.g, Lus10039825.g, Lus10039834.g, Lus10039837.g, Lus10039840.g, Lus10039870.g, Lus10039872.g, Lus10039875.g, Lus10039879.g, Lus10039893.g, Lus10039916.g, Lus10039917.g, Lus10039929.g,
Lus10039932.g, Lus10039939.g, Lus10039957.g, Lus10039963.g, Lus10039966.g, Lus10039977.g, Lus10040006.g, Lus10040009.g, Lus10040010.g, Lus10040011.g, Lus10040030.g, Lus10040040.g, Lus10040049.g, Lus10040077.g, Lus10040089.g, Lus10040091.g, Lus10040105.g, Lus10040110.g, Lus10040123.g, Lus10040129.g, Lus10040130.g, Lus10040147.g, Lus10040152.g, Lus10040157.g, Lus10040161.g,
Lus10040162.g, Lus10040183.g, Lus10040191.g, Lus10040193.g, Lus10040198.g, Lus10040201.g, Lus10040203.g, Lus10040205.g, Lus10040206.g, Lus10040219.g, Lus10040224.g, Lus10040230.g, Lus10040232.g, Lus10040234.g, Lus10040238.g, Lus10040267.g, Lus10040268.g, Lus10040275.g, Lus10040279.g, Lus10040293.g, Lus10040294.g, Lus10040323.g, Lus10040339.g, Lus10040342.g, Lus10040343.g,
Lus10040344.g, Lus10040349.g, Lus10040358.g, Lus10040370.g, Lus10040371.g, Lus10040388.g, Lus10040390.g, Lus10040394.g, Lus10040407.g, Lus10040417.g, Lus10040422.g, Lus10040423.g, Lus10040425.g, Lus10040428.g, Lus10040436.g, Lus10040447.g, Lus10040448.g, Lus10040451.g, Lus10040454.g, Lus10040457.g, Lus10040458.g, Lus10040462.g, Lus10040467.g, Lus10040470.g, Lus10040471.g,
Lus10040472.g, Lus10040476.g, Lus10040503.g, Lus10040566.g, Lus10040587.g, Lus10040593.g, Lus10040598.g, Lus10040600.g, Lus10040615.g, Lus10040627.g, Lus10040629.g, Lus10040633.g, Lus10040634.g, Lus10040635.g, Lus10040650.g, Lus10040653.g, Lus10040658.g, Lus10040659.g, Lus10040662.g, Lus10040663.g, Lus10040667.g, Lus10040669.g, Lus10040678.g, Lus10040680.g, Lus10040688.g,
Lus10040713.g, Lus10040726.g, Lus10040738.g, Lus10040748.g, Lus10040757.g, Lus10040768.g, Lus10040780.g, Lus10040783.g, Lus10040799.g, Lus10040804.g, Lus10040807.g, Lus10040819.g, Lus10040820.g, Lus10040821.g, Lus10040823.g, Lus10040824.g, Lus10040858.g, Lus10040870.g, Lus10040871.g, Lus10040872.g, Lus10040889.g, Lus10040900.g, Lus10040913.g, Lus10040919.g, Lus10040928.g,
Lus10040935.g, Lus10040941.g, Lus10040944.g, Lus10040945.g, Lus10040958.g, Lus10040960.g, Lus10040966.g, Lus10040967.g, Lus10040970.g, Lus10040977.g, Lus10040978.g, Lus10041002.g, Lus10041007.g, Lus10041029.g, Lus10041032.g, Lus10041047.g, Lus10041049.g, Lus10041066.g, Lus10041070.g, Lus10041071.g, Lus10041077.g, Lus10041079.g, Lus10041081.g, Lus10041090.g, Lus10041123.g,
Lus10041148.g, Lus10041158.g, Lus10041167.g, Lus10041174.g, Lus10041178.g, Lus10041186.g, Lus10041206.g, Lus10041214.g, Lus10041220.g, Lus10041251.g, Lus10041267.g, Lus10041274.g, Lus10041278.g, Lus10041294.g, Lus10041297.g, Lus10041312.g, Lus10041324.g, Lus10041336.g, Lus10041343.g, Lus10041352.g, Lus10041371.g, Lus10041375.g, Lus10041384.g, Lus10041392.g, Lus10041393.g,
Lus10041399.g, Lus10041402.g, Lus10041407.g, Lus10041419.g, Lus10041423.g, Lus10041433.g, Lus10041440.g, Lus10041451.g, Lus10041458.g, Lus10041459.g, Lus10041478.g, Lus10041487.g, Lus10041493.g, Lus10041512.g, Lus10041523.g, Lus10041529.g, Lus10041533.g, Lus10041543.g, Lus10041548.g, Lus10041554.g, Lus10041562.g, Lus10041564.g, Lus10041572.g, Lus10041573.g, Lus10041591.g,
Lus10041612.g, Lus10041613.g, Lus10041633.g, Lus10041637.g, Lus10041647.g, Lus10041655.g, Lus10041656.g, Lus10041657.g, Lus10041659.g, Lus10041660.g, Lus10041662.g, Lus10041666.g, Lus10041668.g, Lus10041673.g, Lus10041680.g, Lus10041701.g, Lus10041703.g, Lus10041709.g, Lus10041718.g, Lus10041745.g, Lus10041749.g, Lus10041750.g, Lus10041751.g, Lus10041780.g, Lus10041811.g,
Lus10041818.g, Lus10041836.g, Lus10041845.g, Lus10041846.g, Lus10041862.g, Lus10041882.g, Lus10041883.g, Lus10041901.g, Lus10041905.g, Lus10041914.g, Lus10041915.g, Lus10041916.g, Lus10041924.g, Lus10041928.g, Lus10041930.g, Lus10041933.g, Lus10041939.g, Lus10041951.g, Lus10041958.g, Lus10041968.g, Lus10041981.g, Lus10041987.g, Lus10041994.g, Lus10041995.g, Lus10042003.g,
Lus10042004.g, Lus10042009.g, Lus10042019.g, Lus10042020.g, Lus10042037.g, Lus10042039.g, Lus10042058.g, Lus10042066.g, Lus10042067.g, Lus10042069.g, Lus10042071.g, Lus10042082.g, Lus10042099.g, Lus10042102.g, Lus10042110.g, Lus10042111.g, Lus10042112.g, Lus10042139.g, Lus10042140.g, Lus10042141.g, Lus10042142.g, Lus10042147.g, Lus10042154.g, Lus10042176.g, Lus10042177.g,
Lus10042178.g, Lus10042182.g, Lus10042186.g, Lus10042187.g, Lus10042189.g, Lus10042195.g, Lus10042218.g, Lus10042221.g, Lus10042245.g, Lus10042246.g, Lus10042247.g, Lus10042258.g, Lus10042261.g, Lus10042262.g, Lus10042263.g, Lus10042264.g, Lus10042268.g, Lus10042269.g, Lus10042273.g, Lus10042275.g, Lus10042286.g, Lus10042287.g, Lus10042290.g, Lus10042307.g, Lus10042308.g,
Lus10042318.g, Lus10042320.g, Lus10042321.g, Lus10042339.g, Lus10042354.g, Lus10042358.g, Lus10042367.g, Lus10042401.g, Lus10042429.g, Lus10042431.g, Lus10042437.g, Lus10042457.g, Lus10042462.g, Lus10042492.g, Lus10042499.g, Lus10042500.g, Lus10042511.g, Lus10042532.g, Lus10042536.g, Lus10042537.g, Lus10042554.g, Lus10042557.g, Lus10042560.g, Lus10042571.g, Lus10042572.g,
Lus10042575.g, Lus10042584.g, Lus10042588.g, Lus10042589.g, Lus10042604.g, Lus10042621.g, Lus10042645.g, Lus10042672.g, Lus10042681.g, Lus10042683.g, Lus10042702.g, Lus10042713.g, Lus10042737.g, Lus10042754.g, Lus10042760.g, Lus10042768.g, Lus10042795.g, Lus10042796.g, Lus10042797.g, Lus10042802.g, Lus10042810.g, Lus10042818.g, Lus10042829.g, Lus10042833.g, Lus10042834.g,
Lus10042836.g, Lus10042839.g, Lus10042873.g, Lus10042896.g, Lus10042910.g, Lus10042937.g, Lus10042951.g, Lus10042982.g, Lus10042998.g, Lus10043003.g, Lus10043022.g, Lus10043040.g, Lus10043047.g, Lus10043067.g, Lus10043101.g, Lus10043113.g, Lus10043126.g, Lus10043129.g, Lus10043130.g, Lus10043133.g, Lus10043137.g, Lus10043141.g, Lus10043155.g, Lus10043160.g, Lus10043194.g,
Lus10043230.g, Lus10043237.g, Lus10043238.g, Lus10043253.g, Lus10043269.g, Lus10043277.g, Lus10043279.g, Lus10043288.g, Lus10043294.g, Lus10043295.g, Lus10043300.g, Lus10043317.g, Lus10043325.g, Lus10043326.g, Lus10043344.g, Lus10043357.g, Lus10043360.g, Lus10043371.g, Lus10043377.g, Lus10043382.g, Lus10043384.g, Lus10043395.g, Lus10043402.g, Lus10043405.g, Lus10043408.g,
Lus10043428.g, Lus10043429.g, Lus10043434.g, Lus10043445.g, Lus10043446.g, Lus10043447.g, Lus10043455.g, Lus10043458.g, Lus10043468.g, Lus10043475.g, Lus10043476.g, Lus10043479.g
